AGORA2 Corynebacterium coyleae UMB0147 16933 8 1 1: Glutamate metabolism
Organism: Corynebacterium coyleae UMB0147 16933 8 1 1
6 reactions and 6 genes.

1. glutamate racemase, EC 5.1.1.3
   D-Glutamate <-> L-glutamate  (cytosol)
   Genes: CYJ45_RS07475

2. Glutamine Synthetase, EC 6.3.1.2
   ATP + L-glutamate + Ammonium -> ADP + L-glutamine + proton + hydrogenphosphate  (cytosol)
   Genes: CYJ45_RS06115 or CYJ45_RS06065

3. glutaminase, EC 1.4.1.13, 1.4.7.1, 3.5.1.2, 3.5.1.38, 4.3.3.6, 6.3.4.2, 6.3.5.2, 6.3.5.4, 6.3.5.5
   L-glutamine + Water -> L-glutamate + Ammonium  (cytosol)
   Genes: CYJ45_RS06885

4. glutamate dehydrogenase (NADP), EC 1.4.1.4
   L-glutamate + Water + Nicotinamide adenine dinucleotide phosphate <-> 2-Oxoglutarate + proton + Nicotinamide adenine dinucleotide phosphate - reduced + Ammonium  (cytosol)
   Genes: CYJ45_RS05555

5. 1-pyrroline-5-carboxylate dehydrogenase, EC 1.5.1.12
   1-Pyrroline-5-carboxylate + 2 Water + Nicotinamide adenine dinucleotide -> L-glutamate + proton + Nicotinamide adenine dinucleotide - reduced  (cytosol)
   Genes: CYJ45_RS02755

6. 1-pyrroline-5-carboxylate dehydrogenase, EC 1.5.1.12
   L-Glutamate 5-semialdehyde + Water + Nicotinamide adenine dinucleotide -> L-glutamate + 2 proton + Nicotinamide adenine dinucleotide - reduced  (cytosol)
   Genes: CYJ45_RS02755

Genes: CYJ45_RS06115, CYJ45_RS06065, CYJ45_RS05555, CYJ45_RS06885, CYJ45_RS07475, CYJ45_RS02755